A KEGG organism pathway
Organism: Lautropia mirabilis (Prokaryotes > Bacteria > Betaproteobacteria > Lautropia)
Projected from a reference pathway through KEGG orthologs, so not all of it need apply to this organism.
Only part of this genome's gene assignments is listed here.

## Reactions
* 4-Fumarylacetoacetate => Fumarate + Acetoacetate. Acetoacetate + Fumarate <=> 4-Fumarylacetoacetate + H2O (R01364, EC 3.7.1.2). Catalysed by fumarylacetoacetate (FAA) hydrolase: NCTC12852_00645.

This pathway is Styrene degradation - Lautropia mirabilis.
KEGG pathway lmir00643
Class: Metabolism > Xenobiotics biodegradation and metabolism
